Pathway: RNA degradation - Sylvia atricapilla (blackcap)
KEGG pathway sati03018
Organism: Sylvia atricapilla (blackcap) (Eukaryotes > Animals > Birds > Passeriformes)
Projected from a reference pathway through KEGG orthologs, so not all of it need apply to this organism.
Only part of this genome's gene assignments is listed here.
Class: Genetic Information Processing > Folding, sorting and degradation

## Interactions and regulation (reference wiring, genes placed by orthology)
  PAN2 binds PAN3.
  PABPC1L/PABPC1/PABPC4 binds BTG1 group (BTG1, TOB2, TOB1, BTG4, BTG2, 136366124 [TOB]).
  PABPC1L/PABPC1/PABPC4 activates PAN3 by binding.
  PABPC1L/PABPC1/PABPC4 activates CNOT7/CNOT8.

## Genes
  PFKP (136358784): 6-phosphofructokinase 1 [K00850; EC 2.7.1.11]
  PFKL (136365582): 6-phosphofructokinase 1 [K00850; EC 2.7.1.11]
  PFKM (136372757): 6-phosphofructokinase 1 [K00850; EC 2.7.1.11]
  PNPT1 (136359712): (RefSeq) polyribonucleotide nucleotidyltransferase 1, mitochondrial [K00962; EC 2.7.7.8]
  PNLDC1 (136359113): poly(A)-specific ribonuclease [K01148; EC 3.1.13.4]
  PARN (136368182): poly(A)-specific ribonuclease [K01148; EC 3.1.13.4]
  ENO1 (136370873): enolase 1/2/3 [K01689; EC 4.2.1.11]
  ENO2 (136375544): enolase 1/2/3 [K01689; EC 4.2.1.11]
  TENT4A (136365946): (RefSeq) terminal nucleotidyltransferase 4A isoform X1 [K03514; EC 2.7.7.19]
  TENT4B (136366653): (RefSeq) terminal nucleotidyltransferase 4B [K03514; EC 2.7.7.19]
  EXOSC9 (136360721): exosome complex component RRP45 [K03678]
  EXOSC2 (136369738): exosome complex component RRP4 [K03679]
  HSPA9 (136367335): molecular chaperone DnaK [K04043]
  HSPD1 (136363379): chaperonin GroEL [K04077; EC 5.6.1.7]
  EXOSC1 (136364111): exosome complex component CSL4 [K07573]
  CNOT4 (136361446): CCR4-NOT transcription complex subunit 4 [K10643; EC 2.3.2.27]
  PAN2 (136372832): PAB-dependent poly(A)-specific ribonuclease subunit 2 [K12571; EC 3.1.13.4]
  PAN3 (136357659): PAB-dependent poly(A)-specific ribonuclease subunit 3 [K12572]
  CNOT7 (136360040): CCR4-NOT transcription complex subunit 7/8 [K12581]
  CNOT8 (136367522): CCR4-NOT transcription complex subunit 7/8 [K12581]
  DCPS (136370982): m7GpppX diphosphatase [K12584; EC 3.6.1.59]
  DIS3 (136357803): exosome complex exonuclease DIS3/RRP44 [K12585; EC 3.1.13.-]
  EXOSC8 (136357692): exosome complex component RRP43 [K12586]
  EXOSC6 (136366557): exosome complex component MTR3 [K12587]
  EXOSC7 (136362739): exosome complex component RRP42 [K12589]
  EXOSC5 (136373713): exosome complex component RRP46 [K12590]
  EXOSC10 (136370771): exosome complex exonuclease RRP6 [K12591; EC 3.1.13.-]
  C1D (136359652): exosome complex protein LRP1 [K12592]
  MPHOSPH6 (136366466): M-phase phosphoprotein 6, animal type [K12593]
  ZCCHC7 (136374110): (RefSeq) zinc finger CCHC domain-containing protein 7 [K12597]
  MTREX (136373956): (RefSeq) exosome RNA helicase MTR4 isoform X1 [K12598; EC 5.6.2.6]
  SKIC3 (136374535): superkiller protein 3 [K12600]
  SKIC8 (136367248): WD repeat-containing protein 61 [K12602]
  CNOT6L (136360766): CCR4-NOT transcription complex subunit 6 [K12603; EC 3.1.13.4]
  CNOT6 (136367468): CCR4-NOT transcription complex subunit 6 [K12603; EC 3.1.13.4]
  CNOT1 (136366565): CCR4-NOT transcription complex subunit 1 [K12604]
  CNOT2 (136361334): CCR4-NOT transcription complex subunit 2 [K12605]
  CNOT9 (136363605): CCR4-NOT transcription complex subunit 9 [K12606]
  CNOT10 (136362038): CCR4-NOT transcription complex subunit 10 [K12607]
  DCP1B (136361464): mRNA-decapping enzyme 1B [K12611; EC 3.-.-.-]
  DCP2 (136374006): mRNA-decapping enzyme subunit 2 [K12613; EC 3.6.1.62]
  DDX6 (136370963): ATP-dependent RNA helicase DDX6/DHH1 [K12614; EC 5.6.2.7]
  EDC3 (136367195): enhancer of mRNA-decapping protein 3 [K12615]
  EDC4 (136366524): enhancer of mRNA-decapping protein 4 [K12616]
  PATL1 (136362111): DNA topoisomerase 2-associated protein PAT1 [K12617]
  XRN1 (136365668): (RefSeq) 5'-3' exoribonuclease 1 isoform X1 [K12618; EC 3.1.13.-]
  XRN2 (136359747): (RefSeq) 5'-3' exoribonuclease 2 isoform X1 [K12619; EC 3.1.13.-]
  LSM1 (136372601): U6 snRNA-associated Sm-like protein LSm1 [K12620]
  LSM3 (136365919): U6 snRNA-associated Sm-like protein LSm3 [K12622]
  LSM4 (136371799): U6 snRNA-associated Sm-like protein LSm4 [K12623]
  LSM5 (136374073): U6 snRNA-associated Sm-like protein LSm5 [K12624]
  LSM6 (136360653): U6 snRNA-associated Sm-like protein LSm6 [K12625]
  LSM7 (136371959): U6 snRNA-associated Sm-like protein LSm7 [K12626]
  LSM8 (136361221): U6 snRNA-associated Sm-like protein LSm8 [K12627]
  PABPC1L (136368421): polyadenylate-binding protein [K13126]
  PABPC1 (136370685): polyadenylate-binding protein [K13126]
  PABPC4 (136371300): polyadenylate-binding protein [K13126]
  DHX36 (136365304): ATP-dependent RNA helicase DHX36 [K14442; EC 5.6.2.6]
  BTG1 (136361397): protein Tob/BTG [K14443]
  TOB2 (136361878): protein Tob/BTG [K14443]
  136366124: protein Tob/BTG [K14443]
  TOB1 (136369211): protein Tob/BTG [K14443]
  BTG4 (136371012): protein Tob/BTG [K14443]
  BTG2 (136371670): protein Tob/BTG [K14443]
  DIS3L (136366907): DIS3-like exonuclease 1 [K18681; EC 3.1.13.-]
